Biotin biosynthesis in Saccharopolyspora erythraea NRRL 2338

Genome GCF_000062885.1 (Actinomycetota); 7 of 8 orthologous groups present.

- UbiE, Ubiquinone/menaquinone biosynthesis C-methylase UbiE/MenG (COG2226): SACE_RS01500 (WP_009946942.1, 218 aa), SACE_RS01515 (WP_009946939.1, 271 aa), SACE_RS03520 (WP_009950887.1, 237 aa), SACE_RS03645 (WP_009950375.1, 271 aa), SACE_RS07075 (WP_009947710.1, 200 aa), SACE_RS08175 (WP_009943889.1, 245 aa), SACE_RS09770 (WP_009942508.1, 277 aa), SACE_RS11150 (WP_009945819.1, 229 aa), SACE_RS11625 (WP_009947194.1, 301 aa), SACE_RS12945 (WP_231849996.1, 245 aa), SACE_RS13960 (WP_009946369.1, 335 aa), SACE_RS14040 (WP_011873869.1, 276 aa), SACE_RS15160 (WP_009945289.1, 265 aa), SACE_RS15375 (WP_009949066.1, 261 aa), SACE_RS15585 (WP_009945602.1, 272 aa), SACE_RS15845 (WP_011873980.1, 254 aa), SACE_RS16825 (WP_009942263.1, 266 aa), SACE_RS18195 (WP_009948526.1, 206 aa), SACE_RS18230 (WP_143538318.1, 205 aa), SACE_RS18915 (WP_009944851.1, 568 aa), SACE_RS21050 (WP_173401317.1, 222 aa), SACE_RS21180 (WP_009942843.1, 255 aa), SACE_RS22550 (WP_009943460.1, 333 aa), SACE_RS22870 (WP_011874429.1, 218 aa), SACE_RS22880 (WP_009948399.1, 348 aa), SACE_RS23010 (WP_009949831.1, 245 aa), SACE_RS24915 (WP_009942452.1, 251 aa), SACE_RS25760 (WP_009950793.1, 133 aa), SACE_RS26220 (WP_009947511.1, 289 aa), SACE_RS28095 (WP_009943124.1, 295 aa), SACE_RS28930 (WP_011874922.1, 243 aa), SACE_RS29790 (WP_009944347.1, 327 aa), SACE_RS30315 (WP_009950616.1, 279 aa), SACE_RS33285 (WP_009944043.1, 230 aa), SACE_RS34350 (WP_009949169.1, 267 aa), SACE_RS39405 (WP_143538183.1, 357 aa)
- CypX, Cytochrome P450 (COG2124; EC 1.14.14.46): SACE_RS00595 (WP_009949287.1, 385 aa), SACE_RS01125 (WP_009944881.1, 401 aa), SACE_RS03200 (WP_009950021.1, 422 aa), SACE_RS03495 (WP_009950895.1, 397 aa), SACE_RS03555 (WP_009950404.1, 361 aa), SACE_RS03580 (WP_009950397.1, 404 aa), SACE_RS05625 (WP_009949530.1, 430 aa), SACE_RS05650 (WP_009949522.1, 391 aa), SACE_RS06055 (WP_011873298.1, 401 aa), SACE_RS06740 (WP_029621946.1, 396 aa), SACE_RS06985 (WP_009947734.1, 398 aa), SACE_RS10230 (WP_009943030.1, 448 aa), SACE_RS12760 (WP_009951127.1, 407 aa), SACE_RS12805 (WP_009948601.1, 387 aa), SACE_RS13610 (WP_009947793.1, 431 aa), SACE_RS13785 (WP_009946413.1, 400 aa), SACE_RS14170 (WP_009949401.1, 412 aa), SACE_RS15450 (WP_009945635.1, 397 aa), SACE_RS16035 (WP_009946277.1, 403 aa), SACE_RS16630 (WP_029621357.1, 400 aa), SACE_RS17090 (WP_009942191.1, 420 aa), SACE_RS19045 (WP_231849694.1, 451 aa), SACE_RS20095 (WP_009946796.1, 416 aa), SACE_RS20100 (WP_009946795.1, 435 aa), SACE_RS20105 (WP_009946794.1, 410 aa), SACE_RS20395 (WP_009946717.1, 1061 aa), SACE_RS20575 (WP_009950080.1, 405 aa), SACE_RS22120 (WP_231849726.1, 423 aa), SACE_RS23355 (WP_009950340.1, 392 aa), SACE_RS23685 (WP_143538194.1, 103 aa), SACE_RS23690 (WP_143538195.1, 250 aa), SACE_RS23860 (WP_009948841.1, 405 aa), SACE_RS25635 (WP_011874677.1, 408 aa), SACE_RS26375 (WP_011874731.1, 437 aa), SACE_RS27860 (WP_009943182.1, 405 aa), SACE_RS28475 (WP_009943755.1, 433 aa), SACE_RS29325 (WP_009947545.1, 391 aa)
- BioF, 7-keto-8-aminopelargonate synthetase (COG0156; EC 2.3.1.47): SACE_RS04775 (WP_009950230.1, 387 aa), SACE_RS20880 (WP_009949556.1, 1438 aa), SACE_RS21695 (WP_009950596.1, 396 aa), SACE_RS22725 (WP_009948431.1, 394 aa), SACE_RS30705 (WP_009945973.1, 392 aa)
- BioA, Adenosylmethionine-8-amino-7-oxononanoate aminotransferase (COG0161; EC 2.6.1.62): SACE_RS16140 (WP_009946247.1, 425 aa), SACE_RS22665 (WP_009943432.1, 466 aa), SACE_RS22720 (WP_009948432.1, 419 aa), SACE_RS27185 (WP_009948246.1, 461 aa)
- BioD, Dethiobiotin synthetase (COG0132; EC 6.3.3.3): SACE_RS04780 (WP_009950229.1, 224 aa)
- BioB, Biotin synthase (COG0502; EC 2.8.1.6): SACE_RS22715 (WP_009948433.1, 355 aa)
- BirA2, Biotin-protein ligase (COG0340; EC 6.3.4.15): SACE_RS31275 (WP_009950974.1, 276 aa)
Not found in this genome: BioW (COG1424)
